Pathway: Butanoate metabolism - Dasypus novemcinctus (nine-banded armadillo)
KEGG pathway dnm00650
Organism: Dasypus novemcinctus (nine-banded armadillo) (Eukaryotes > Animals > Mammals > other Eutheria)
Projected from a reference pathway through KEGG orthologs, so not all of it need apply to this organism.
Class: Metabolism > Carbohydrate metabolism

GABA (gamma-Aminobutyrate) shunt (module M00027, complete in this genome):
1. L-Glutamate => 4-Aminobutanoate. L-Glutamate <=> 4-Aminobutanoate + CO2 (R00261, EC 4.1.1.15). Catalysed by glutamate decarboxylase: GAD1 (101419491), 101424515, GAD2 (101436660).
2. 4-Aminobutanoate <=> Succinate semialdehyde. 4-Aminobutanoate + 2-Oxoglutarate <=> Succinate semialdehyde + L-Glutamate (R01648, EC 2.6.1.19). Catalysed by 4-aminobutyrate aminotransferase / (S)-3-amino-2-methylpropionate transaminase: ABAT (101429307).
3. Succinate semialdehyde => Succinate. Succinate semialdehyde + NAD+ + H2O <=> Succinate + NADH + H+ (R00713, EC 1.2.1.24). Catalysed by succinate-semialdehyde dehydrogenase: ALDH5A1 (101438722).

Ketone body biosynthesis, acetyl-CoA => acetoacetate/3-hydroxybutyrate/acetone (module M00088, partly present):
1. Acetyl-CoA <=> Acetoacetyl-CoA. 2 Acetyl-CoA <=> CoA + Acetoacetyl-CoA (R00238, EC 2.3.1.9). Catalysed by acetyl-CoA C-acetyltransferase: ACAT1 (101417664), ACAT2 (101423463).
2. Acetoacetyl-CoA + Acetyl-CoA => (S)-3-Hydroxy-3-methylglutaryl-CoA. (S)-3-Hydroxy-3-methylglutaryl-CoA + CoA <=> Acetyl-CoA + H2O + Acetoacetyl-CoA (R01978, EC 2.3.3.10). Catalysed by hydroxymethylglutaryl-CoA synthase: HMGCS2 (101420631), HMGCS1 (101434984), 101444125.
3. (S)-3-Hydroxy-3-methylglutaryl-CoA => Acetoacetate + Acetyl-CoA. (S)-3-Hydroxy-3-methylglutaryl-CoA <=> Acetyl-CoA + Acetoacetate (R01360, EC 4.1.3.4). Catalysed by hydroxymethylglutaryl-CoA lyase: HMGCLL1 (101429725), HMGCL (101445502).
4. Acetoacetate <=> (R)-3-Hydroxybutanoate. (R)-3-Hydroxybutanoate + NAD+ <=> Acetoacetate + NADH + H+ (R01361, EC 1.1.1.30). Catalysed by 3-hydroxybutyrate dehydrogenase: BDH1 (101411951).
5. From the product of step 3: Acetoacetate => Acetone. Reaction R01366. No gene is listed for this step.

Further reactions:
Acetoacetate <=> Acetoacetyl-CoA. Succinyl-CoA + Acetoacetate <=> Succinate + Acetoacetyl-CoA (R00410, EC 2.8.3.5). Catalysed by 3-oxoacid CoA-transferase: OXCT1 (101414281), OXCT2 (101443882).
Acetoacetate => Acetoacetyl-CoA. ATP + Acetoacetate + CoA <=> AMP + Diphosphate + Acetoacetyl-CoA (R01357, EC 6.2.1.16). Catalysed by acetoacetyl-CoA synthetase: AACS (101417200).
Butanoyl-CoA => Crotonoyl-CoA. Butanoyl-CoA + FAD <=> FADH2 + Crotonoyl-CoA (R01175, EC 1.3.8.1). Catalysed by butyryl-CoA dehydrogenase: ACADS (101447142).
Butanoic acid => Butanoyl-CoA. ATP + Butanoic acid + CoA <=> AMP + Diphosphate + Butanoyl-CoA (R01176, EC 6.2.1.2). Catalysed by medium-chain acyl-CoA synthetase: ACSM5 (101414226), 101416094, ACSM3 (101430483), 101435427; medium-chain acyl-CoA ligase / lipoate-activating enzyme: 101415550, 101425882, 101440527.
Crotonoyl-CoA <=> (S)-3-Hydroxybutanoyl-CoA. (S)-3-Hydroxybutanoyl-CoA <=> Crotonoyl-CoA + H2O (R03026, EC 4.2.1.17). Catalysed by enoyl-CoA hydratase: ECHS1 (101446602); enoyl-CoA hydratase / 3-hydroxyacyl-CoA dehydrogenase / 3,2-trans-enoyl-CoA isomerase: EHHADH (101423565); enoyl-CoA hydratase / long-chain 3-hydroxyacyl-CoA dehydrogenase: HADHA (101445364).
(S)-3-Hydroxybutanoyl-CoA <=> Acetoacetyl-CoA. (S)-3-Hydroxybutanoyl-CoA + NAD+ <=> Acetoacetyl-CoA + NADH + H+ (R01975, EC 1.1.1.35). Catalysed by 3-hydroxyacyl-CoA dehydrogenase: HADH (101429605); enoyl-CoA hydratase / 3-hydroxyacyl-CoA dehydrogenase / 3,2-trans-enoyl-CoA isomerase: EHHADH.
2-Oxoglutarate => 2-Hydroxyglutarate. 2-Hydroxyglutarate + FAD <=> 2-Oxoglutarate + FADH2 (R03534, EC 1.1.99.2). Catalysed by 2-hydroxyglutarate dehydrogenase: L2HGDH (101426209).

Compounds on the reference map, across all species:
Pyruvate; Acetyl-CoA; L-Glutamate; 2-Oxoglutarate; Succinate; Succinyl-CoA; Fumarate; Methanol; Butanoyl-CoA; Acetoacetate; Acetone; Succinate semialdehyde; Butanoic acid; Acetoacetyl-CoA; 4-Aminobutanoate; (S)-3-Hydroxy-3-methylglutaryl-CoA; (R)-Malate; Diacetyl; (R)-Acetoin; Crotonoyl-CoA; 4-Hydroxybutanoic acid; (R)-3-Hydroxybutanoate; (S)-3-Hydroxybutanoyl-CoA; Maleic acid; Butanal; (S)-Acetoin; Propan-2-ol; Vinylacetyl-CoA; Glutaconyl-1-CoA; Butanoylphosphate; 2-Hydroxyglutarate; (R,R)-Butane-2,3-diol; (S,S)-Butane-2,3-diol; 2-Hydroxyglutaryl-CoA; (R)-3-Hydroxybutanoyl-CoA; (R)-3-((R)-3-Hydroxybutanoyloxy)butanoate; (S)-2-Acetolactate; 1-Butanol; Poly-beta-hydroxybutyrate; 3-Butynoate; 3-Butyn-1-al; 3-Butyn-1-ol; 4-Hydroxybutyryl-CoA; Methyl acetate; meso-2,3-Butanediol; Propane; Butane

Modules complete in this genome:
GABA (gamma-Aminobutyrate) shunt (M00027)

Related pathways:
Glycolysis / Gluconeogenesis; Citrate cycle (TCA cycle); Alanine, aspartate and glutamate metabolism; Arginine and proline metabolism; Pyruvate metabolism; Vitamin B6 metabolism
